Peptidoglycan biosynthesis - Kribbella soli
KEGG pathway ksl00550
Organism: Kribbella soli (Prokaryotes > Bacteria > Actinomycetota > Kribbella)
Derived from the reference map by orthology, which does not show that the pathway is active here.
Class: Metabolism > Glycan biosynthesis and metabolism

Peptidoglycan is a macromolecule made of long aminosugar strands cross-linked by short peptides. It forms the cell wall in bacteria surrounding the cytoplasmic membrane. The glycan strands are typically comprised of repeating N-acetylglucosamine (GlcNAc) and N-acetylmuramic acid (MurNAc) disaccharides. Each MurNAc is linked to a peptide of three to five amino acid residues. Disaccharide subunits are first assembled on the cytoplasmic side of the bacterial membrane on a polyisoprenoid anchor (lipid I and II). Polymerization of disaccharide subunits by transglycosylases and cross-linking of glycan strands by transpeptidases occur on the other side of the membrane. Bacterial cell wall biosynthesis inhibitors form a major class of antibiotics.

## Reactions
- UDP-N-acetylmuramate => UDP-N-acetylmuramoyl-L-alanine. ATP + UDP-N-acetylmuramate + L-Alanine <=> ADP + Orthophosphate + UDP-N-acetylmuramoyl-L-alanine (R03193, EC 6.3.2.8). Catalysed by UDP-N-acetylmuramate--alanine ligase: murC (OG809_27485).
- UDP-N-acetylmuramoyl-L-alanine => UDP-N-acetylmuramoyl-L-alanyl-D-glutamate. ATP + UDP-N-acetylmuramoyl-L-alanine + D-Glutamate <=> ADP + Orthophosphate + UDP-N-acetylmuramoyl-L-alanyl-D-glutamate (R02783, EC 6.3.2.9). Catalysed by UDP-N-acetylmuramoylalanine--D-glutamate ligase: murD (OG809_27470).
- UDPMurNAc(oyl-L-Ala-D-gamma-Glu-L-Lys-D-Ala-D-Ala) + di-trans,poly-cis-Undecaprenyl phosphate => MurAc(oyl-L-Ala-D-gamma-Glu-L-Lys-D-Ala-D-Ala)-diphospho-undecaprenol. UDPMurNAc(oyl-L-Ala-D-gamma-Glu-L-Lys-D-Ala-D-Ala) + di-trans,poly-cis-Undecaprenyl phosphate <=> UMP + MurAc(oyl-L-Ala-D-gamma-Glu-L-Lys-D-Ala-D-Ala)-diphospho-undecaprenol (R05629, EC 2.7.8.13). Catalysed by phospho-N-acetylmuramoyl-pentapeptide-transferase: mraY (OG809_27465).
- MurAc(oyl-L-Ala-D-gamma-Glu-L-Lys-D-Ala-D-Ala)-diphospho-undecaprenol => Undecaprenyl-diphospho-N-acetylmuramoyl-(N-acetylglucosamine)-L-alanyl-gamma-D-glutamyl-L-lysyl-D-alanyl-D-alanine. MurAc(oyl-L-Ala-D-gamma-Glu-L-Lys-D-Ala-D-Ala)-diphospho-undecaprenol + UDP-N-acetyl-alpha-D-glucosamine <=> Undecaprenyl-diphospho-N-acetylmuramoyl-(N-acetylglucosamine)-L-alanyl-gamma-D-glutamyl-L-lysyl-D-alanyl-D-alanine + UDP (R05662, EC 2.4.1.227). Catalysed by UDP-N-acetylglucosamine--N-acetylmuramyl-(pentapeptide) pyrophosphoryl-undecaprenol N-acetylglucosamine transferase: murG (OG809_27480).
- UDP-N-acetylmuramoyl-L-alanyl-D-glutamyl-6-carboxy-L-lysyl-D-alanyl-D-alanine + di-trans,poly-cis-Undecaprenyl phosphate => Undecaprenyl-diphospho-N-acetylmuramoyl-L-alanyl-D-glutamyl-meso-2,6-diaminopimeloyl-D-alanyl-D-alanine. UDP-N-acetylmuramoyl-L-alanyl-D-glutamyl-6-carboxy-L-lysyl-D-alanyl-D-alanine + di-trans,poly-cis-Undecaprenyl phosphate <=> UMP + Undecaprenyl-diphospho-N-acetylmuramoyl-L-alanyl-D-glutamyl-meso-2,6-diaminopimeloyl-D-alanyl-D-alanine (R05630, EC 2.7.8.13). Catalysed by phospho-N-acetylmuramoyl-pentapeptide-transferase: mraY.
- Undecaprenyl-diphospho-N-acetylmuramoyl-L-alanyl-D-glutamyl-meso-2,6-diaminopimeloyl-D-alanyl-D-alanine => Undecaprenyl-diphospho-N-acetylmuramoyl-(N-acetylglucosamine)-L-alanyl-D-glutamyl-meso-2,6-diaminopimeloyl-D-alanyl-D-alanine. Undecaprenyl-diphospho-N-acetylmuramoyl-L-alanyl-D-glutamyl-meso-2,6-diaminopimeloyl-D-alanyl-D-alanine + UDP-N-acetyl-alpha-D-glucosamine <=> Undecaprenyl-diphospho-N-acetylmuramoyl-(N-acetylglucosamine)-L-alanyl-D-glutamyl-meso-2,6-diaminopimeloyl-D-alanyl-D-alanine + UDP (R05032, EC 2.4.1.227). Catalysed by UDP-N-acetylglucosamine--N-acetylmuramyl-(pentapeptide) pyrophosphoryl-undecaprenol N-acetylglucosamine transferase: murG.

## Other genes on the map
- OG809_27450: penicillin-binding protein 2 [K03587; EC 3.4.16.4]
- ftsW (OG809_27475): putative lipid II flippase FtsW [K03588; EC 2.4.99.28]
- OG809_11945: penicillin-binding transpeptidase domain-containing protein [K05364]
- mrdA (OG809_23885): penicillin-binding protein 2 [K05515; EC 3.4.16.4]
- rodA (OG809_23890): peptidoglycan glycosyltransferase [K05837; EC 2.4.99.28]
- dacB (OG809_08140): serine-type D-Ala-D-Ala carboxypeptidase/endopeptidase (penicillin-binding protein 4) [K07259; EC 3.4.16.4, 3.4.21.-]
- dacB (OG809_28300): serine-type D-Ala-D-Ala carboxypeptidase/endopeptidase (penicillin-binding protein 4) [K07259; EC 3.4.16.4, 3.4.21.-]
- OG809_16050: M15 family metallopeptidase [K07260; EC 3.4.17.14]
